Cytoskeleton > actin and tubulin folding > Prefoldin co-chaperone complex
Chondrus crispus, MapMan bin assignment (Mercator4 X4, Ensembl Plants 39)

Identifier: 20.3.2
Parent bin: Cytoskeleton > actin and tubulin folding
Child terms with annotated genes: Cytoskeleton > actin and tubulin folding > Prefoldin co-chaperone complex > PFD2 component (1); Cytoskeleton > actin and tubulin folding > Prefoldin co-chaperone complex > PFD3 component (1); Cytoskeleton > actin and tubulin folding > Prefoldin co-chaperone complex > PFD5 component (1); Cytoskeleton > actin and tubulin folding > Prefoldin co-chaperone complex > PFD6 component (1)

Cytoskeleton > actin and tubulin folding > Prefoldin co-chaperone complex > PFD2 component (1):
CHC_T00007017001

Cytoskeleton > actin and tubulin folding > Prefoldin co-chaperone complex > PFD3 component (1):
CHC_T00004665001

Cytoskeleton > actin and tubulin folding > Prefoldin co-chaperone complex > PFD5 component (1):
- CHC_T00003438001 (hypothetical protein)

Cytoskeleton > actin and tubulin folding > Prefoldin co-chaperone complex > PFD6 component (1):
- CHC_T00006909001 (hypothetical protein)
